Nicotinate and nicotinamide metabolism - Shinella sumterensis
KEGG pathway ssum00760
Organism: Shinella sumterensis (Prokaryotes > Bacteria > Alphaproteobacteria > Shinella)
Derived from the reference map by orthology, which does not show that the pathway is active here.
Class: Metabolism > Metabolism of cofactors and vitamins

[Nicotinate degradation, nicotinate => fumarate (module M00622, complete in this genome)]
(1) Nicotinate => 6-Hydroxynicotinate. Nicotinate + H2O + 2 Ferricytochrome <=> 6-Hydroxynicotinate + 2 Ferrocytochrome + 2 H+ (R09473, EC 1.17.2.1). Catalysed by nicotinate dehydrogenase subunit A: Q9314_24305; nicotinate dehydrogenase subunit B: Q9314_24310.
(2) 6-Hydroxynicotinate => 2,5-Dihydroxypyridine. 6-Hydroxynicotinate + NADH + Oxygen + H+ <=> 2,5-Dihydroxypyridine + NAD+ + CO2 + H2O (R08764, EC 1.14.13.114). Catalysed by 6-hydroxynicotinate 3-monooxygenase: Q9314_24300.
(3) 2,5-Dihydroxypyridine => N-Formylmaleamic acid. 2,5-Dihydroxypyridine + Oxygen <=> N-Formylmaleamic acid (R09125, EC 1.13.11.9). Catalysed by 2,5-dihydroxypyridine 5,6-dioxygenase: Q9314_24280.
(4) N-Formylmaleamic acid => Maleamate. N-Formylmaleamic acid + H2O <=> Maleamate + Formate (R09126, EC 3.5.1.106). Catalysed by N-formylmaleamate deformylase: Q9314_24295.
(5) Maleamate => Maleic acid. Maleic acid + Ammonia <=> Maleamate + H2O (R03540, EC 3.5.1.107). Catalysed by maleamate amidohydrolase: Q9314_24285.
(6) Maleic acid <=> Fumarate (R01087, EC 5.2.1.1). Catalysed by maleate isomerase: Q9314_23370, Q9314_24120, Q9314_24290.

[NAD biosynthesis, aspartate => quinolinate => NAD (module M00115, complete in this genome)]
(1) L-Aspartate => Iminoaspartate. L-Aspartate + Oxygen <=> Iminoaspartate + Hydrogen peroxide (R00481, EC 1.4.3.16). Catalysed by L-aspartate oxidase: Q9314_04670.
(2) Iminoaspartate => Quinolinate. Quinolinate + 2 H2O + Orthophosphate <=> Iminoaspartate + Glycerone phosphate (R04292, EC 2.5.1.72). Catalysed by quinolinate synthase: nadA (Q9314_04675).
(3) Quinolinate => Nicotinate D-ribonucleotide. Nicotinate D-ribonucleotide + Diphosphate + CO2 <=> Quinolinate + 5-Phospho-alpha-D-ribose 1-diphosphate (R03348, EC 2.4.2.19). Catalysed by nicotinate-nucleotide pyrophosphorylase (carboxylating): nadC (Q9314_04665).
(4) Nicotinate D-ribonucleotide <=> Deamino-NAD+. ATP + Nicotinate D-ribonucleotide <=> Diphosphate + Deamino-NAD+ (R03005, EC 2.7.7.18). Catalysed by nicotinate-nucleotide adenylyltransferase: Q9314_10825.
(5) Deamino-NAD+ => NAD+. ATP + Deamino-NAD+ + Ammonia <=> AMP + Diphosphate + NAD+ (R00189, EC 6.3.1.5). Catalysed by NAD+ synthase: Q9314_18650, nadE (Q9314_27915).

[Further reactions]
- Succinate semialdehyde => Succinate. Succinate semialdehyde + NAD+ + H2O <=> Succinate + NADH + H+ (R00713, EC 1.2.1.16). Catalysed by succinate-semialdehyde dehydrogenase / glutarate-semialdehyde dehydrogenase: gabD (Q9314_10535), Q9314_18965, Q9314_19170, Q9314_19240, Q9314_23435, Q9314_23485, Q9314_25310.
- Succinate semialdehyde => Succinate. Succinate semialdehyde + NADP+ + H2O <=> Succinate + NADPH + H+ (R00714, EC 1.2.1.16, 1.2.1.79). Catalysed by succinate-semialdehyde dehydrogenase / glutarate-semialdehyde dehydrogenase: gabD, Q9314_18965, Q9314_19170, Q9314_19240, Q9314_23435, Q9314_23485, Q9314_25310.
- Nicotinate D-ribonucleotide <=> Nicotinate. Nicotinate D-ribonucleotide + Diphosphate + ADP + Orthophosphate <=> Nicotinate + 5-Phospho-alpha-D-ribose 1-diphosphate + ATP + H2O + H+ (R01724, EC 6.3.4.21). Catalysed by nicotinate phosphoribosyltransferase: pncB (Q9314_22295).
- Nicotinate D-ribonucleotide => Nicotinate D-ribonucleoside. Nicotinate D-ribonucleotide + H2O <=> Nicotinate D-ribonucleoside + Orthophosphate (R03346, EC 3.1.3.5). Catalysed by 5'/3'-nucleotidase: surE (Q9314_02100); 5'-nucleotidase / UDP-sugar diphosphatase: Q9314_14750.
- Nicotinate D-ribonucleoside <=> Nicotinate. Nicotinate D-ribonucleoside + Orthophosphate <=> Nicotinate + alpha-D-Ribose 1-phosphate + H+ (R02295, EC 2.4.2.1). Catalysed by purine-nucleoside phosphorylase: Q9314_09965.
- Deamino-NAD+ => Nicotinate D-ribonucleotide. Deamino-NAD+ + H2O <=> AMP + Nicotinate D-ribonucleotide (R03004, EC 3.6.1.22, 3.6.1.9). Catalysed by NAD+ diphosphatase: nudC (Q9314_08100); nucleoside triphosphate diphosphatase: mazG (Q9314_00635).
- NAD+ => Nicotinamide D-ribonucleotide. NAD+ + H2O <=> AMP + Nicotinamide D-ribonucleotide (R00103, EC 3.6.1.22, 3.6.1.9). Catalysed by NAD+ diphosphatase: nudC; nucleoside triphosphate diphosphatase: mazG.
- Nicotinamide D-ribonucleotide <=> NAD+. ATP + Nicotinamide D-ribonucleotide <=> Diphosphate + NAD+ (R00137, EC 2.7.7.18). Catalysed by nicotinate-nucleotide adenylyltransferase: Q9314_10825.
- NAD+ => NADP+. ATP + NAD+ <=> ADP + NADP+ (R00104, EC 2.7.1.23). Catalysed by NAD+ kinase: Q9314_03310.
- NAD+ <=> NADP+. NADPH + NAD+ <=> NADP+ + NADH (R00112, EC 1.6.1.1). Catalysed by NAD(P) transhydrogenase: sthA (Q9314_01165).
- NAD+ <=> NADP+. NADPH + NAD+ + H+ <=> NADP+ + NADH + H+ (R13176, EC 7.1.1.1). Catalysed by proton-translocating NAD(P)+ transhydrogenase subunit alpha: Q9314_14520, Q9314_14525; proton-translocating NAD(P)+ transhydrogenase subunit beta: Q9314_14530.
- Nicotinamide D-ribonucleotide <=> Nicotinamide. Nicotinamide D-ribonucleotide + Diphosphate <=> Nicotinamide + 5-Phospho-alpha-D-ribose 1-diphosphate (R01271, EC 2.4.2.12). Catalysed by nicotinamide phosphoribosyltransferase: Q9314_07920.
- Nicotinamide D-ribonucleotide => Nicotinate D-ribonucleotide. Nicotinamide D-ribonucleotide + H2O <=> Nicotinate D-ribonucleotide + Ammonia (R02322, EC 3.5.1.42). Catalysed by nicotinamide-nucleotide amidase: Q9314_00575.
- Nicotinamide D-ribonucleotide => Nicotinamide-beta-riboside. Nicotinamide D-ribonucleotide + H2O <=> Nicotinamide-beta-riboside + Orthophosphate (R02323, EC 3.1.3.5). Catalysed by 5'/3'-nucleotidase: surE; 5'-nucleotidase / UDP-sugar diphosphatase: Q9314_14750.
- Nicotinamide-beta-riboside <=> Nicotinamide. Nicotinamide-beta-riboside + Orthophosphate <=> Nicotinamide + alpha-D-Ribose 1-phosphate (R02294, EC 2.4.2.1). Catalysed by purine-nucleoside phosphorylase: Q9314_09965.

[Modules complete in this genome]
- NAD biosynthesis, aspartate => quinolinate => NAD (M00115)
- Nicotinate degradation, nicotinate => fumarate (M00622)
